Biosynthesis of ansamycins in Cronobacter turicensis (strain DSM 18703 / LMG 23827 / z3032)
Subsystem of Path2Models BMID000000141663, a genome-scale metabolic model of Cronobacter turicensis (strain DSM 18703 / LMG 23827 / z3032). It holds 1 reaction and 4 genes.
The model assigns no subsystems; reactions are grouped by the KEGG pathway of their KEGG reaction, so a group may be only a fragment of its pathway. Arrows are two-way because the pipeline did not curate directions.

- sedoheptulose 7-phosphate(2-) + 1-deoxy-1-imino-D-erythrose 4-phosphate <=> 3-amino-3-deoxy-D-fructose 6-phosphate + D-ribose 5-phosphate in the intracellular. sedoheptulose-7-phosphate:D-glyceraldehyde-3-phosphate glycolaldehydetransferase (EC 2.2.1.-, 2.2.1.1), encoded by CTU_26290 or CTU_26300 or CTU_30550 or CTU_34720.

Genes: CTU_26290, CTU_26300, CTU_30550, CTU_34720